AGORA2 Blautia wexlerae ERR1022377: Transport, extracellular (part 1 of 2)
Organism: Blautia wexlerae ERR1022377
121 reactions and 126 genes.

reaction | equation | compartment | EC | gene rule | PMID
Acetaldehyde Reversible Transport | Acetaldehyde [extracellular space] <-> Acetaldehyde [cytosol] | several | - | - | -
N-Acetyl-D-glucosamine transport via PEP:Pyr PTS | N-acetyl-D-glucosamine [extracellular space] + Phosphoenolpyruvate [cytosol] -> N-acetyl-D-glucosamine 6-phosphate(2-) [cytosol] + Pyruvate [cytosol] | several | 2.7.1.69 | (ERR1022377.contigs.RAST.CDS.3096 or ERR1022377.contigs.RAST.CDS.2911 or ERR1022377.contigs.RAST.CDS.3015) and ERR1022377.contigs.RAST.CDS.3511 and ERR1022377.contigs.RAST.CDS.3511 and ERR1022377.contigs.RAST.CDS.3016 | -
acetate transporter | Acetate [extracellular space] <-> Acetate [cytosol] | several | - | - | -
Adenosylcobalamin transport via ABC system | Adenosylcobalamin [extracellular space] + ATP [cytosol] + H2O [cytosol] -> Adenosylcobalamin [cytosol] + ADP [cytosol] + H+ [cytosol] + phosphate [cytosol] | several | - | (ERR1022377.contigs.RAST.CDS.717 or ERR1022377.contigs.RAST.CDS.1864) and (ERR1022377.contigs.RAST.CDS.715 or ERR1022377.contigs.RAST.CDS.1866) and (ERR1022377.contigs.RAST.CDS.1865 or ERR1022377.contigs.RAST.CDS.716) | -
L-alanyl-L-aspartate transport via ABC system | L-alanyl-L-aspartate [extracellular space] + ATP [cytosol] + H2O [cytosol] -> ADP [cytosol] + L-alanyl-L-aspartate [cytosol] + H+ [cytosol] + phosphate [cytosol] | several | - | (ERR1022377.contigs.RAST.CDS.679 or ERR1022377.contigs.RAST.CDS.3504 or ERR1022377.contigs.RAST.CDS.784 or ERR1022377.contigs.RAST.CDS.2653 or ERR1022377.contigs.RAST.CDS.61) or ERR1022377.contigs.RAST.CDS.2651 or (ERR1022377.contigs.RAST.CDS.2654 or ERR1022377.contigs.RAST.CDS.783 or ERR1022377.contigs.RAST.CDS.3505) or (ERR1022377.contigs.RAST.CDS.2391 or ERR1022377.contigs.RAST.CDS.3766 or ERR1022377.contigs.RAST.CDS.1481 or ERR1022377.contigs.RAST.CDS.3503 or ERR1022377.contigs.RAST.CDS.2655) | -
L-alanyl-L-glutamine transport via ABC system | L-alanyl-L-glutamine [extracellular space] + ATP [cytosol] + H2O [cytosol] -> ADP [cytosol] + L-alanyl-L-glutamine [cytosol] + H+ [cytosol] + phosphate [cytosol] | several | - | (ERR1022377.contigs.RAST.CDS.2653 or ERR1022377.contigs.RAST.CDS.61 or ERR1022377.contigs.RAST.CDS.679 or ERR1022377.contigs.RAST.CDS.784 or ERR1022377.contigs.RAST.CDS.3504) or ERR1022377.contigs.RAST.CDS.2651 or (ERR1022377.contigs.RAST.CDS.2654 or ERR1022377.contigs.RAST.CDS.783 or ERR1022377.contigs.RAST.CDS.3505) or (ERR1022377.contigs.RAST.CDS.1481 or ERR1022377.contigs.RAST.CDS.3503 or ERR1022377.contigs.RAST.CDS.3766 or ERR1022377.contigs.RAST.CDS.2391 or ERR1022377.contigs.RAST.CDS.2655) | -
L-alanyl-L-glutamate transport via ABC system | L-alanyl-L-glutamate [extracellular space] + ATP [cytosol] + H2O [cytosol] -> ADP [cytosol] + L-alanyl-L-glutamate [cytosol] + H+ [cytosol] + phosphate [cytosol] | several | - | (ERR1022377.contigs.RAST.CDS.679 or ERR1022377.contigs.RAST.CDS.784 or ERR1022377.contigs.RAST.CDS.3504 or ERR1022377.contigs.RAST.CDS.2653 or ERR1022377.contigs.RAST.CDS.61) or ERR1022377.contigs.RAST.CDS.2651 or (ERR1022377.contigs.RAST.CDS.783 or ERR1022377.contigs.RAST.CDS.3505 or ERR1022377.contigs.RAST.CDS.2654) or (ERR1022377.contigs.RAST.CDS.2655 or ERR1022377.contigs.RAST.CDS.3503 or ERR1022377.contigs.RAST.CDS.1481 or ERR1022377.contigs.RAST.CDS.3766 or ERR1022377.contigs.RAST.CDS.2391) | -
L-alanylglycine transport via ABC system | L-alanylglycine [extracellular space] + ATP [cytosol] + H2O [cytosol] -> ADP [cytosol] + L-alanylglycine [cytosol] + H+ [cytosol] + phosphate [cytosol] | several | - | (ERR1022377.contigs.RAST.CDS.679 or ERR1022377.contigs.RAST.CDS.784 or ERR1022377.contigs.RAST.CDS.3504 or ERR1022377.contigs.RAST.CDS.2653 or ERR1022377.contigs.RAST.CDS.61) or ERR1022377.contigs.RAST.CDS.2651 or (ERR1022377.contigs.RAST.CDS.783 or ERR1022377.contigs.RAST.CDS.3505 or ERR1022377.contigs.RAST.CDS.2654) or (ERR1022377.contigs.RAST.CDS.2655 or ERR1022377.contigs.RAST.CDS.3503 or ERR1022377.contigs.RAST.CDS.1481 or ERR1022377.contigs.RAST.CDS.2391 or ERR1022377.contigs.RAST.CDS.3766) | -
L-alanyl-L-histidine transport via ABC system | L-alanyl-L-histidine [extracellular space] + ATP [cytosol] + H2O [cytosol] -> ADP [cytosol] + L-alanyl-L-histidine [cytosol] + H+ [cytosol] + phosphate [cytosol] | several | - | (ERR1022377.contigs.RAST.CDS.61 or ERR1022377.contigs.RAST.CDS.2653 or ERR1022377.contigs.RAST.CDS.784 or ERR1022377.contigs.RAST.CDS.3504 or ERR1022377.contigs.RAST.CDS.679) or ERR1022377.contigs.RAST.CDS.2651 or (ERR1022377.contigs.RAST.CDS.3505 or ERR1022377.contigs.RAST.CDS.783 or ERR1022377.contigs.RAST.CDS.2654) or (ERR1022377.contigs.RAST.CDS.2655 or ERR1022377.contigs.RAST.CDS.2391 or ERR1022377.contigs.RAST.CDS.3766 or ERR1022377.contigs.RAST.CDS.3503 or ERR1022377.contigs.RAST.CDS.1481) | -
L-alanyl-L-leucine transport via ABC system | L-alanyl-L-leucine [extracellular space] + ATP [cytosol] + H2O [cytosol] -> ADP [cytosol] + L-alanyl-L-leucine [cytosol] + H+ [cytosol] + phosphate [cytosol] | several | - | (ERR1022377.contigs.RAST.CDS.2653 or ERR1022377.contigs.RAST.CDS.61 or ERR1022377.contigs.RAST.CDS.679 or ERR1022377.contigs.RAST.CDS.784 or ERR1022377.contigs.RAST.CDS.3504) or ERR1022377.contigs.RAST.CDS.2651 or (ERR1022377.contigs.RAST.CDS.2654 or ERR1022377.contigs.RAST.CDS.3505 or ERR1022377.contigs.RAST.CDS.783) or (ERR1022377.contigs.RAST.CDS.2391 or ERR1022377.contigs.RAST.CDS.3766 or ERR1022377.contigs.RAST.CDS.1481 or ERR1022377.contigs.RAST.CDS.3503 or ERR1022377.contigs.RAST.CDS.2655) | -
L-alanyl-L-threonine transport via ABC system | L-alanyl-L-threonine [extracellular space] + ATP [cytosol] + H2O [cytosol] -> ADP [cytosol] + L-alanyl-L-threonine [cytosol] + H+ [cytosol] + phosphate [cytosol] | several | - | (ERR1022377.contigs.RAST.CDS.61 or ERR1022377.contigs.RAST.CDS.2653 or ERR1022377.contigs.RAST.CDS.784 or ERR1022377.contigs.RAST.CDS.3504 or ERR1022377.contigs.RAST.CDS.679) or ERR1022377.contigs.RAST.CDS.2651 or (ERR1022377.contigs.RAST.CDS.2654 or ERR1022377.contigs.RAST.CDS.783 or ERR1022377.contigs.RAST.CDS.3505) or (ERR1022377.contigs.RAST.CDS.1481 or ERR1022377.contigs.RAST.CDS.3503 or ERR1022377.contigs.RAST.CDS.2391 or ERR1022377.contigs.RAST.CDS.3766 or ERR1022377.contigs.RAST.CDS.2655) | -
L-Alanine Reversible Transport via Proton Symport | L-alanine [extracellular space] + H+ [extracellular space] <-> L-alanine [cytosol] + H+ [cytosol] | several | - | - | -
arbutin transport via PEP:Pyr PTS | Arbutin [extracellular space] + Phosphoenolpyruvate [cytosol] -> Arbutin 6-phosphate [cytosol] + Pyruvate [cytosol] | several | - | (ERR1022377.contigs.RAST.CDS.3015 or ERR1022377.contigs.RAST.CDS.3096 or ERR1022377.contigs.RAST.CDS.2911) and ERR1022377.contigs.RAST.CDS.2709 and ERR1022377.contigs.RAST.CDS.2709 and ERR1022377.contigs.RAST.CDS.2709 and ERR1022377.contigs.RAST.CDS.3016 | -
L-arabinose transport via ABC system | L-arabinose [extracellular space] + ATP [cytosol] + H2O [cytosol] -> ADP [cytosol] + L-arabinose [cytosol] + H+ [cytosol] + phosphate [cytosol] | several | 3.6.3.17 | ((ERR1022377.contigs.RAST.CDS.1642 or ERR1022377.contigs.RAST.CDS.1851) and (ERR1022377.contigs.RAST.CDS.1641 or ERR1022377.contigs.RAST.CDS.2248) and ERR1022377.contigs.RAST.CDS.1643) or ERR1022377.contigs.RAST.CDS.1543 or (ERR1022377.contigs.RAST.CDS.933 and ERR1022377.contigs.RAST.CDS.934 and unknown gene) | -
Biotin transport via ABC system | ATP [cytosol] + Biotin [extracellular space] + H2O [cytosol] -> ADP [cytosol] + Biotin [cytosol] + H+ [cytosol] + phosphate [cytosol] | several | - | ERR1022377.contigs.RAST.CDS.2567 or ERR1022377.contigs.RAST.CDS.40 | -
Calcium transport via proton antiport, irreversible | calcium(2+) [extracellular space] + H+ [cytosol] -> calcium(2+) [cytosol] + H+ [extracellular space] | several | - | - | -
Cob(1)alamin transport via ABC system | ATP [cytosol] + Cob(I)alamin [extracellular space] + H2O [cytosol] -> ADP [cytosol] + Cob(I)alamin [cytosol] + H+ [cytosol] + phosphate [cytosol] | several | 3.6.3.33 | (ERR1022377.contigs.RAST.CDS.717 or ERR1022377.contigs.RAST.CDS.1864) and (ERR1022377.contigs.RAST.CDS.715 or ERR1022377.contigs.RAST.CDS.1866) and (ERR1022377.contigs.RAST.CDS.1865 or ERR1022377.contigs.RAST.CDS.716) and unknown gene | -
Cob(II)alamin transport via ABC system | ATP [cytosol] + Cob(II)alamin [extracellular space] + H2O [cytosol] -> ADP [cytosol] + Cob(II)alamin [cytosol] + H+ [cytosol] + phosphate [cytosol] | several | - | (ERR1022377.contigs.RAST.CDS.1865 or ERR1022377.contigs.RAST.CDS.716) and (ERR1022377.contigs.RAST.CDS.717 or ERR1022377.contigs.RAST.CDS.1864) and (ERR1022377.contigs.RAST.CDS.1866 or ERR1022377.contigs.RAST.CDS.715) | -
cadmium transport out via ABC system | ATP [cytosol] + Cadmium [cytosol] + H2O [cytosol] -> ADP [cytosol] + Cadmium [extracellular space] + H+ [cytosol] + phosphate [cytosol] | several | 3.6.3.3, 3.6.3.46 | ERR1022377.contigs.RAST.CDS.176 or ERR1022377.contigs.RAST.CDS.2137 or ERR1022377.contigs.RAST.CDS.1681 or ERR1022377.contigs.RAST.CDS.2337 or ERR1022377.contigs.RAST.CDS.38 or ERR1022377.contigs.RAST.CDS.143 | -
L-cysteinylglycine transport via ABC system | ATP [cytosol] + L-cysteinylglycine [extracellular space] + H2O [cytosol] -> ADP [cytosol] + L-cysteinylglycine [cytosol] + H+ [cytosol] + phosphate [cytosol] | several | - | (ERR1022377.contigs.RAST.CDS.2653 or ERR1022377.contigs.RAST.CDS.61 or ERR1022377.contigs.RAST.CDS.679 or ERR1022377.contigs.RAST.CDS.3504 or ERR1022377.contigs.RAST.CDS.784) or ERR1022377.contigs.RAST.CDS.2651 or (ERR1022377.contigs.RAST.CDS.783 or ERR1022377.contigs.RAST.CDS.3505 or ERR1022377.contigs.RAST.CDS.2654) or (ERR1022377.contigs.RAST.CDS.2655 or ERR1022377.contigs.RAST.CDS.3766 or ERR1022377.contigs.RAST.CDS.2391 or ERR1022377.contigs.RAST.CDS.3503 or ERR1022377.contigs.RAST.CDS.1481) | -
CO2 Transporter via Diffusion | CO2 [extracellular space] <-> CO2 [cytosol] | several | - | - | -
cobalt transport in/out via permease (no H+) | Co2+ [cytosol] <-> Co2+ [extracellular space] | several | - | ERR1022377.contigs.RAST.CDS.3998 | -
M-diaminopimelic acid ABC transport | meso-2,6-Diaminoheptanedioate [extracellular space] + ATP [cytosol] + H2O [cytosol] -> meso-2,6-Diaminoheptanedioate [cytosol] + ADP [cytosol] + H+ [cytosol] + phosphate [cytosol] | several | - | - | -
Fatty acid (dodecanoate) transport via facilitated irreversible diffusion | laurate [extracellular space] <-> laurate [cytosol] | several | - | - | -
Dextrin uptake via ABC transporter | ATP [cytosol] + Dextrin [extracellular space] + H2O [cytosol] -> ADP [cytosol] + Dextrin [cytosol] + H+ [cytosol] + phosphate [cytosol] | several | - | - | -
Deoxyribose transport via ABC system | ATP [cytosol] + 2-deoxy-D-ribose [extracellular space] + H2O [cytosol] -> ADP [cytosol] + 2-deoxy-D-ribose [cytosol] + H+ [cytosol] + phosphate [cytosol] | several | - | ERR1022377.contigs.RAST.CDS.3676 and (ERR1022377.contigs.RAST.CDS.1072 or ERR1022377.contigs.RAST.CDS.3186 or ERR1022377.contigs.RAST.CDS.1833 or ERR1022377.contigs.RAST.CDS.1999 or ERR1022377.contigs.RAST.CDS.2403 or ERR1022377.contigs.RAST.CDS.3678 or ERR1022377.contigs.RAST.CDS.1653 or ERR1022377.contigs.RAST.CDS.2405) and (ERR1022377.contigs.RAST.CDS.3677 or ERR1022377.contigs.RAST.CDS.1832 or ERR1022377.contigs.RAST.CDS.3218 or ERR1022377.contigs.RAST.CDS.1071 or ERR1022377.contigs.RAST.CDS.2000) and ERR1022377.contigs.RAST.CDS.3679 | -
D-Lactate Transport via Proton Symport | H+ [extracellular space] + D-lactate [extracellular space] <-> H+ [cytosol] + D-lactate [cytosol] | several | - | - | -
ethanol reversible transport via proton symport | Ethanol [extracellular space] + H+ [extracellular space] <-> Ethanol [cytosol] + H+ [cytosol] | several | - | - | -
iron (II) transport via ABC system | ATP [cytosol] + Fe2+ [extracellular space] + H2O [cytosol] -> ADP [cytosol] + Fe2+ [cytosol] + H+ [cytosol] + phosphate [cytosol] | several | - | ERR1022377.contigs.RAST.CDS.2991 or ERR1022377.contigs.RAST.CDS.2132 | -
iron (III) transport via ABC system | ATP [cytosol] + Fe3+ [extracellular space] + H2O [cytosol] -> ADP [cytosol] + Fe3+ [cytosol] + H+ [cytosol] + phosphate [cytosol] | several | 3.6.3.30 | - | -
iron (III) dicitrate transport via ABC system | ATP [cytosol] + 2 Citrate [extracellular space] + Fe3+ [extracellular space] + H2O [cytosol] -> ADP [cytosol] + 2 Citrate [cytosol] + Fe3+ [cytosol] + H+ [cytosol] + phosphate [cytosol] | several | - | ERR1022377.contigs.RAST.CDS.2667 | -
Folate Transport via Proton Symport | Folate [extracellular space] + H+ [extracellular space] <-> Folate [cytosol] + H+ [cytosol] | several | - | - | -
formate transport via diffusion | Formate [extracellular space] <-> Formate [cytosol] | several | - | - | -
D-fructose transport via PEP:Pyr PTS | D-Fructose [extracellular space] + Phosphoenolpyruvate [cytosol] -> D-Fructose 1-phosphate [cytosol] + Pyruvate [cytosol] | several | - | ERR1022377.contigs.RAST.CDS.658 and ERR1022377.contigs.RAST.CDS.3016 and ERR1022377.contigs.RAST.CDS.658 and (ERR1022377.contigs.RAST.CDS.3096 or ERR1022377.contigs.RAST.CDS.2911 or ERR1022377.contigs.RAST.CDS.3015) and ERR1022377.contigs.RAST.CDS.658 | -
fumarate irreversible transport via symport | Fumarate [extracellular space] + H+ [extracellular space] -> Fumarate [cytosol] + H+ [cytosol] | several | - | - | -
Galactitol transport via PEP:Pyr PTS | galactitol [extracellular space] + Phosphoenolpyruvate [cytosol] -> Galactitol 1-phosphate [cytosol] + Pyruvate [cytosol] | several | - | unknown gene and ERR1022377.contigs.RAST.CDS.3016 and unknown genes and (ERR1022377.contigs.RAST.CDS.3096 or ERR1022377.contigs.RAST.CDS.2911 or ERR1022377.contigs.RAST.CDS.3015) | -
D-galactose transport via ABC system | ATP [cytosol] + D-Galactose [extracellular space] + H2O [cytosol] -> ADP [cytosol] + D-Galactose [cytosol] + H+ [cytosol] + phosphate [cytosol] | several | 3.6.3.17 | unknown gene and ERR1022377.contigs.RAST.CDS.2375 and ERR1022377.contigs.RAST.CDS.2404 | -
D-glucosamine transport via PEP:Pyr PTS | D-Glucosamine [extracellular space] + Phosphoenolpyruvate [cytosol] -> D-Glucosamine 6-phosphate [cytosol] + Pyruvate [cytosol] | several | - | (ERR1022377.contigs.RAST.CDS.3015 or ERR1022377.contigs.RAST.CDS.3096 or ERR1022377.contigs.RAST.CDS.2911) and ERR1022377.contigs.RAST.CDS.3016 | -
D-glucose transport via ABC system | ATP [cytosol] + D-glucose [extracellular space] + H2O [cytosol] -> ADP [cytosol] + D-glucose [cytosol] + H+ [cytosol] + phosphate [cytosol] | several | 3.6.3.17 | (ERR1022377.contigs.RAST.CDS.1643 and (ERR1022377.contigs.RAST.CDS.1642 or ERR1022377.contigs.RAST.CDS.1851) and (ERR1022377.contigs.RAST.CDS.2248 or ERR1022377.contigs.RAST.CDS.1641)) or ERR1022377.contigs.RAST.CDS.1543 | -
D-glucose transport via PEP:Pyr PTS | D-glucose [extracellular space] + Phosphoenolpyruvate [cytosol] -> D-Glucose 6-phosphate [cytosol] + Pyruvate [cytosol] | several | - | (ERR1022377.contigs.RAST.CDS.3096 and unknown genes or (ERR1022377.contigs.RAST.CDS.3016 and unknown genes and ERR1022377.contigs.RAST.CDS.3096 and (ERR1022377.contigs.RAST.CDS.2911 or ERR1022377.contigs.RAST.CDS.3096 or ERR1022377.contigs.RAST.CDS.3015)) or ((ERR1022377.contigs.RAST.CDS.1799 or ERR1022377.contigs.RAST.CDS.2883) and (ERR1022377.contigs.RAST.CDS.1799 or ERR1022377.contigs.RAST.CDS.2883)) | -
L-glutamine transport via ABC system | ATP [cytosol] + L-glutamine [extracellular space] + H2O [cytosol] -> ADP [cytosol] + L-glutamine [cytosol] + H+ [cytosol] + phosphate [cytosol] | several | 3.6.3.21 | ERR1022377.contigs.RAST.CDS.3973 and unknown genes | -
L-glutamate transport via ABC system | ATP [cytosol] + L-glutamate [extracellular space] + H2O [cytosol] -> ADP [cytosol] + L-glutamate [cytosol] + H+ [cytosol] + phosphate [cytosol] | several | 3.6.3.21 | ERR1022377.contigs.RAST.CDS.3275 or ERR1022377.contigs.RAST.CDS.3274 | -
L-glutamate transport via proton symport, reversible | L-glutamate [extracellular space] + H+ [extracellular space] <-> L-glutamate [cytosol] + H+ [cytosol] | several | - | ERR1022377.contigs.RAST.CDS.948 | -
Glycyl-L-asparagine transport via ABC system | ATP [cytosol] + Glycyl-L-asparagine [extracellular space] + H2O [cytosol] -> ADP [cytosol] + Glycyl-L-asparagine [cytosol] + H+ [cytosol] + phosphate [cytosol] | several | - | (ERR1022377.contigs.RAST.CDS.679 or ERR1022377.contigs.RAST.CDS.3504 or ERR1022377.contigs.RAST.CDS.784 or ERR1022377.contigs.RAST.CDS.2653 or ERR1022377.contigs.RAST.CDS.61) or ERR1022377.contigs.RAST.CDS.2651 or (ERR1022377.contigs.RAST.CDS.3505 or ERR1022377.contigs.RAST.CDS.783 or ERR1022377.contigs.RAST.CDS.2654) or (ERR1022377.contigs.RAST.CDS.2655 or ERR1022377.contigs.RAST.CDS.2391 or ERR1022377.contigs.RAST.CDS.3766 or ERR1022377.contigs.RAST.CDS.1481 or ERR1022377.contigs.RAST.CDS.3503) | -
Glycyl-L-aspartate transport via ABC system | ATP [cytosol] + Glycyl-L-aspartate [extracellular space] + H2O [cytosol] -> ADP [cytosol] + Glycyl-L-aspartate [cytosol] + H+ [cytosol] + phosphate [cytosol] | several | - | (ERR1022377.contigs.RAST.CDS.679 or ERR1022377.contigs.RAST.CDS.784 or ERR1022377.contigs.RAST.CDS.3504 or ERR1022377.contigs.RAST.CDS.2653 or ERR1022377.contigs.RAST.CDS.61) or ERR1022377.contigs.RAST.CDS.2651 or (ERR1022377.contigs.RAST.CDS.2654 or ERR1022377.contigs.RAST.CDS.3505 or ERR1022377.contigs.RAST.CDS.783) or (ERR1022377.contigs.RAST.CDS.2655 or ERR1022377.contigs.RAST.CDS.1481 or ERR1022377.contigs.RAST.CDS.3503 or ERR1022377.contigs.RAST.CDS.3766 or ERR1022377.contigs.RAST.CDS.2391) | -
Gly-Cys ABC transporter | ATP [cytosol] + Gly-Cys [extracellular space] + H2O [cytosol] -> ADP [cytosol] + Gly-Cys [cytosol] + H+ [cytosol] + phosphate [cytosol] | several | - | (ERR1022377.contigs.RAST.CDS.2653 or ERR1022377.contigs.RAST.CDS.61 or ERR1022377.contigs.RAST.CDS.679 or ERR1022377.contigs.RAST.CDS.784 or ERR1022377.contigs.RAST.CDS.3504) or ERR1022377.contigs.RAST.CDS.2651 or (ERR1022377.contigs.RAST.CDS.783 or ERR1022377.contigs.RAST.CDS.3505 or ERR1022377.contigs.RAST.CDS.2654) or (ERR1022377.contigs.RAST.CDS.2655 or ERR1022377.contigs.RAST.CDS.2391 or ERR1022377.contigs.RAST.CDS.3766 or ERR1022377.contigs.RAST.CDS.3503 or ERR1022377.contigs.RAST.CDS.1481) | -
Glycyl-L-glutamine transport via ABC system | ATP [cytosol] + Glycyl-L-glutamine [extracellular space] + H2O [cytosol] -> ADP [cytosol] + Glycyl-L-glutamine [cytosol] + H+ [cytosol] + phosphate [cytosol] | several | - | (ERR1022377.contigs.RAST.CDS.679 or ERR1022377.contigs.RAST.CDS.784 or ERR1022377.contigs.RAST.CDS.3504 or ERR1022377.contigs.RAST.CDS.2653 or ERR1022377.contigs.RAST.CDS.61) or ERR1022377.contigs.RAST.CDS.2651 or (ERR1022377.contigs.RAST.CDS.2654 or ERR1022377.contigs.RAST.CDS.3505 or ERR1022377.contigs.RAST.CDS.783) or (ERR1022377.contigs.RAST.CDS.2655 or ERR1022377.contigs.RAST.CDS.3766 or ERR1022377.contigs.RAST.CDS.2391 or ERR1022377.contigs.RAST.CDS.1481 or ERR1022377.contigs.RAST.CDS.3503) | -
Glycyl-L-glutamate transport via ABC system | ATP [cytosol] + Glycyl-L-glutamate [extracellular space] + H2O [cytosol] -> ADP [cytosol] + Glycyl-L-glutamate [cytosol] + H+ [cytosol] + phosphate [cytosol] | several | - | (ERR1022377.contigs.RAST.CDS.61 or ERR1022377.contigs.RAST.CDS.2653 or ERR1022377.contigs.RAST.CDS.784 or ERR1022377.contigs.RAST.CDS.3504 or ERR1022377.contigs.RAST.CDS.679) or ERR1022377.contigs.RAST.CDS.2651 or (ERR1022377.contigs.RAST.CDS.2654 or ERR1022377.contigs.RAST.CDS.3505 or ERR1022377.contigs.RAST.CDS.783) or (ERR1022377.contigs.RAST.CDS.2655 or ERR1022377.contigs.RAST.CDS.1481 or ERR1022377.contigs.RAST.CDS.3503 or ERR1022377.contigs.RAST.CDS.2391 or ERR1022377.contigs.RAST.CDS.3766) | -
Transport of Glycylleucine by the Apical Pept1 Amino Acid Transporters | Glycylleucine [extracellular space] + H+ [extracellular space] -> Glycylleucine [cytosol] + H+ [cytosol] | several | - | (ERR1022377.contigs.RAST.CDS.3504 or ERR1022377.contigs.RAST.CDS.784 or ERR1022377.contigs.RAST.CDS.679 or ERR1022377.contigs.RAST.CDS.61 or ERR1022377.contigs.RAST.CDS.2653) or ERR1022377.contigs.RAST.CDS.2651 or (ERR1022377.contigs.RAST.CDS.2654 or ERR1022377.contigs.RAST.CDS.783 or ERR1022377.contigs.RAST.CDS.3505) or (ERR1022377.contigs.RAST.CDS.2391 or ERR1022377.contigs.RAST.CDS.3766 or ERR1022377.contigs.RAST.CDS.1481 or ERR1022377.contigs.RAST.CDS.3503 or ERR1022377.contigs.RAST.CDS.2655) | -
Glycyl-L-methionine transport via ABC system | ATP [cytosol] + Glycyl-L-methionine [extracellular space] + H2O [cytosol] -> ADP [cytosol] + Glycyl-L-methionine [cytosol] + H+ [cytosol] + phosphate [cytosol] | several | - | (ERR1022377.contigs.RAST.CDS.2653 or ERR1022377.contigs.RAST.CDS.61 or ERR1022377.contigs.RAST.CDS.679 or ERR1022377.contigs.RAST.CDS.3504 or ERR1022377.contigs.RAST.CDS.784) or ERR1022377.contigs.RAST.CDS.2651 or (ERR1022377.contigs.RAST.CDS.2654 or ERR1022377.contigs.RAST.CDS.783 or ERR1022377.contigs.RAST.CDS.3505) or (ERR1022377.contigs.RAST.CDS.3766 or ERR1022377.contigs.RAST.CDS.2391 or ERR1022377.contigs.RAST.CDS.3503 or ERR1022377.contigs.RAST.CDS.1481 or ERR1022377.contigs.RAST.CDS.2655) | -
Glycyl-L-phenylalanine transport via ABC system | ATP [cytosol] + Glycylphenylalanine [extracellular space] + H2O [cytosol] -> ADP [cytosol] + Glycylphenylalanine [cytosol] + H+ [cytosol] + phosphate [cytosol] | several | - | (ERR1022377.contigs.RAST.CDS.61 or ERR1022377.contigs.RAST.CDS.2653 or ERR1022377.contigs.RAST.CDS.784 or ERR1022377.contigs.RAST.CDS.3504 or ERR1022377.contigs.RAST.CDS.679) or ERR1022377.contigs.RAST.CDS.2651 or (ERR1022377.contigs.RAST.CDS.3505 or ERR1022377.contigs.RAST.CDS.783 or ERR1022377.contigs.RAST.CDS.2654) or (ERR1022377.contigs.RAST.CDS.2655 or ERR1022377.contigs.RAST.CDS.1481 or ERR1022377.contigs.RAST.CDS.3503 or ERR1022377.contigs.RAST.CDS.2391 or ERR1022377.contigs.RAST.CDS.3766) | -